# RNA processing > RNA homeostasis > mRNA quality control > regulatory protein (LARP6)

Organism: Zea mays
Source: MapMan bin assignment (MapMan store resource 537)

Genes assigned to this bin (7):
- LOC100216671 (La-related protein 6A)
- LOC100217316 (uncharacterized LOC100217316)
- LOC100282075 (uncharacterized LOC100282075)
- LOC103643076 (la-related protein 6B)
- LOC103645318 (la-related protein 6C)
- LOC113939972 (uncharacterized LOC113939972)
- Zm00001d020113

Identifier: 16.4.1.2
Parent bin: RNA processing > RNA homeostasis > mRNA quality control
